One subsystem of 16bestgem Saccharina japonica, a genome-scale metabolic model of Saccharina japonica: 7 reactions and 3 genes.

reaction | equation | compartment | EC | gene rule | PMID
L-Tyrosine,L-dopa:oxygen oxidoreductase | L-tyrosine + dioxygen -> dopaquinone + H2O | cytosol | - | (SJ10614 and SJ06533 and SJ06532) or (SJ10614) or (SJ06533 and SJ06532) | -
R08848 | dopaquinone + L-cysteine -> 5-S-cysteinyldopa | cytosol | - | - | -
RXN-18895 | 5-S-cysteinyldopa + dopaquinone -> 5-S-cysteinyldopaquinone + L-dopa | cytosol | - | - | -
RXN-18896 | 5-S-cysteinyldopaquinone -> 7-[(2S)-2-amino-2-carboxylatoethyl]-5-hydroxy-2H-1,4-benzothiazine-3-carboxylate + H2O + H+ | cytosol | - | - | -
RXN-18894 | 2-S-cysteinyldopa + dopaquinone -> 2-S-cysteinyldopaquinone + L-dopa | cytosol | - | - | -
RXN-18897 | 2-S-cysteinyldopaquinone -> 8-[(2S)-2-amino-2-carboxylatoethyl]-5-hydroxy-2H-1,4-benzothiazine-3-carboxylate + H2O + H+ | cytosol | - | - | -
RXN-18899 | dopaquinone + L-cysteine -> 2-S-cysteinyldopa | cytosol | - | - | -

Genes: SJ10614, SJ06533, SJ06532

Subsystem: pheomelanin biosynthesis